Organism: Gordonia polyisoprenivorans VH2. Proteins placed by automatic annotation (unreviewed entries).

Member: coproporphyrin ferrochelatase (EC 4.99.1.9). Genes: hemH (GPOL_c23420, H6N1Q3)
  Fe-coproporphyrin III + 2 H(+) = coproporphyrin III + Fe(2+) [RHEA:49572]

Pathway: protoheme biosynthesis (porphyrin-containing compound metabolism) in Gordonia polyisoprenivorans VH2.
